Arginine and proline metabolism in Streptomyces violaceusniger Tu 4113
Subsystem of KBase model GCF_000147815.2, a genome-scale metabolic model of Streptomyces violaceusniger Tu 4113. It holds 27 reactions and 43 genes.
The model file names no subsystems; reactions are grouped by the subsystem or pathway that their identifiers have in BiGG, VMH, KEGG or MetaCyc, so a group may be only a fragment of its pathway.

1. trans-4-Hydroxy-L-proline 2-epimerase (rxn02360_c0), EC 5.1.1.8
   trans-4-Hydroxy-L-proline <-> cis-4-Hydroxy-D-proline  (cytosol)
   Genes: STRVI_RS00640

2. cis-4-Hydroxy-D-proline:oxygen oxidoreductase (deaminating) (rxn02946_c0), EC 1.4.3.3
   O2 + cis-4-Hydroxy-D-proline -> H2O2 + H+ + 1-Pyrroline-4-hydroxy-2-carboxylate  (cytosol)
   Genes: STRVI_RS00645

3. 1-Pyrroline-4-hydroxy-2-carboxylate aminohydrolase (decyclizing) (rxn01635_c0), EC 3.5.4.22
   NH3 + 2,5-Dioxopentanoate -> H2O + H+ + 1-Pyrroline-4-hydroxy-2-carboxylate  (cytosol)
   Genes: STRVI_RS00635

4. L-Arginine iminohydrolase (rxn00395_c0), EC 3.5.3.6
   H2O + L-Arginine -> NH3 + Citrulline  (cytosol)
   Genes: STRVI_RS09730

5. D-Proline:oxygen oxidoreductase (deaminating) (rxn02071_c0), EC 1.4.3.3
   O2 + D-Proline -> H2O2 + H+ + 1-Pyrroline-2-carboxylate  (cytosol)
   Genes: STRVI_RS00645

6. N2-Acetyl-L-ornithine:2-oxoglutarate aminotransferase (rxn01637_c0), EC 2.6.1.11
   2-Oxoglutarate + N-Acetylornithine <-> L-Glutamate + 2-Acetamido-5-oxopentanoate  (cytosol)
   Genes: STRVI_RS13205

7. ATP:L-glutamate 5-phosphotransferase (rxn00179_c0), EC 2.7.2.11
   ATP + L-Glutamate <-> ADP + L-Glutamyl 5-phosphate  (cytosol)
   Genes: STRVI_RS36985

8. L-glutamate-5-semialdehyde:NADP+ 5-oxidoreductase (phosphorylating) (rxn02373_c0), EC 1.2.1.41
   NADPH + H+ + L-Glutamyl 5-phosphate -> NADP + Phosphate + L-Glutamate5-semialdehyde  (cytosol)
   Genes: STRVI_RS36975

9. L-glutamate 5-semialdehyde dehydratase (spontaneous) (rxn02374_c0)
   L-Glutamate5-semialdehyde -> H2O + H+ + 1-Pyrroline-5-carboxylate  (cytosol)

10. Proline dehydrogenase (rxn09188_c0), EC 1.5.99.8
   FAD + L-Proline <-> FADH2 + 1-Pyrroline-5-carboxylate  (cytosol)
   Genes: STRVI_RS07985

11. L-Proline:NADP+ 5-oxidoreductase (rxn00931_c0), EC 1.5.1.2
   NADP + L-Proline <-> NADPH + 2 H+ + 1-Pyrroline-5-carboxylate  (cytosol)
   Genes: STRVI_RS02200

12. L-Proline:NAD+ 5-oxidoreductase (rxn00929_c0), EC 1.5.1.2
   NAD + L-Proline <-> NADH + 2 H+ + 1-Pyrroline-5-carboxylate  (cytosol)
   Genes: STRVI_RS02200

13. L-Ornithine:2-oxo-acid aminotransferase (rxn00467_c0), EC 2.6.1.13
   2-Oxoglutarate + Ornithine <-> L-Glutamate + L-Glutamate5-semialdehyde  (cytosol)
   Genes: STRVI_RS40660 and STRVI_RS17890

14. Acetyl-CoA:L-glutamate N-acetyltransferase (rxn00192_c0), EC 2.3.1.1
   Acetyl-CoA + L-Glutamate -> CoA + H+ + N-Acetyl-L-glutamate  (cytosol)
   Genes: STRVI_RS13195

15. N2-Acetyl-L-ornithine:L-glutamate N-acetyltransferase (rxn01636_c0), EC 2.3.1.35
   L-Glutamate + N-Acetylornithine <-> Ornithine + N-Acetyl-L-glutamate  (cytosol)
   Genes: STRVI_RS13195

16. L-ornithine ammonia-lyase (cyclizing; L-proline-forming) (rxn00471_c0), EC 4.3.1.12
   Ornithine -> NH3 + L-Proline  (cytosol)
   Genes: STRVI_RS30230

17. Carbamoyl-phosphate:L-ornithine carbamoyltransferase (rxn01019_c0), EC 2.1.3.3
   Ornithine + Carbamoylphosphate -> Phosphate + H+ + Citrulline  (cytosol)
   Genes: STRVI_RS09735

18. L-ornithine carboxy-lyase (putrescine-forming) (rxn00470_c0), EC 4.1.1.17
   Ornithine + H+ -> CO2 + Putrescine  (cytosol)

19. ATP:N-acetyl-L-glutamate 5-phosphotransferase (rxn01917_c0), EC 2.7.2.8
   ATP + N-Acetyl-L-glutamate <-> ADP + n-acetylglutamyl-phosphate  (cytosol)
   Genes: STRVI_RS13200

20. N-acetyl-L-glutamate-5-semialdehyde:NADP+ 5-oxidoreductase (phosphrylating) (rxn02465_c0), EC 1.2.1.38
   NADPH + H+ + n-acetylglutamyl-phosphate -> NADP + Phosphate + 2-Acetamido-5-oxopentanoate  (cytosol)
   Genes: STRVI_RS13190

21. L-Glutamate 5-semialdehyde:NAD+ oxidoreductase (rxn00183_c0), EC 1.2.1.88, 1.5.1.12
   H2O + NAD + L-Glutamate5-semialdehyde -> NADH + L-Glutamate + 2 H+  (cytosol)
   Genes: STRVI_RS07990

22. 4-Guanidinobutanamide amidohydrolase (rxn02275_c0), EC 3.5.1.4
   H2O + 4-Guanidinobutanamide -> NH3 + 4-Guanidinobutanoate  (cytosol)
   Genes: STRVI_RS34090 and STRVI_RS10900

23. trans-4-Hydroxy-L-proline:(acceptor) oxidoreductase (rxn02359_c0), EC 1.5.-.-
   FAD + trans-4-Hydroxy-L-proline <-> FADH2 + 3-Hydroxy-L-1-pyrroline-5-carboxylate  (cytosol)
   Genes: STRVI_RS07985

24. 4-Aminobutyraldehyde:NAD+ oxidoreductase (rxn01459_c0), EC 1.2.1.3
   H2O + NADP + 4-Aminobutanal -> NADPH + 2 H+ + GABA  (cytosol)
   Genes: STRVI_RS03885 and STRVI_RS03595 and STRVI_RS07465 and STRVI_RS22305 and STRVI_RS40245 and STRVI_RS00605 and STRVI_RS14195 and STRVI_RS20960 and STRVI_RS27810 and STRVI_RS22155 and STRVI_RS40925 and STRVI_RS30640 and STRVI_RS40250 and STRVI_RS34670 and STRVI_RS17750 and STRVI_RS19815 and STRVI_RS20765

25. 4-aminobutanal:NAD+ 1-oxidoreductase (rxn01851_c0), EC 1.2.1.-, 1.2.1.19, 1.2.1.3
   H2O + NAD + 4-Aminobutanal -> NADH + 2 H+ + GABA  (cytosol)
   Genes: (STRVI_RS03595 and STRVI_RS03885 and STRVI_RS07465 and STRVI_RS22305 and STRVI_RS14195 and STRVI_RS40245 and STRVI_RS00605 and STRVI_RS20960 and STRVI_RS27810 and STRVI_RS40925 and STRVI_RS22155 and STRVI_RS34670 and STRVI_RS30640 and STRVI_RS40250 and STRVI_RS17750 and STRVI_RS19815 and STRVI_RS20765) or (STRVI_RS24230 and STRVI_RS08605 and STRVI_RS08575)

26. Urea-1-carboxylate amidohydrolase (rxn00002_c0), EC 3.5.1.54
   H2O + 3 H+ + Allophanate -> 2 CO2 + 2 NH3  (cytosol)
   Genes: STRVI_RS26620 and STRVI_RS26625 and STRVI_RS28895

27. Agmatine iminohydrolase (rxn01029_c0), EC 3.5.3.12
   H2O + Agmatine -> NH3 + N-Carbamoylputrescine  (cytosol)
   Genes: STRVI_RS20700

Genes: STRVI_RS00640, STRVI_RS36985, STRVI_RS13195, STRVI_RS00635, STRVI_RS09730, STRVI_RS30230, STRVI_RS07985, STRVI_RS00645, STRVI_RS13205, STRVI_RS34090, STRVI_RS10900, STRVI_RS13200, STRVI_RS02200, STRVI_RS03885, STRVI_RS03595, STRVI_RS07465, STRVI_RS22305, STRVI_RS40245, STRVI_RS00605, STRVI_RS14195, STRVI_RS20960, STRVI_RS27810, STRVI_RS22155, STRVI_RS40925, STRVI_RS30640, STRVI_RS40250, STRVI_RS34670, STRVI_RS17750, STRVI_RS19815, STRVI_RS20765, STRVI_RS24230, STRVI_RS08605, STRVI_RS08575, STRVI_RS36975, STRVI_RS40660, STRVI_RS17890, STRVI_RS13190, STRVI_RS07990, STRVI_RS26620, STRVI_RS26625, STRVI_RS28895, STRVI_RS20700, STRVI_RS09735